# Cytoskeleton in muscle cells - Anoplophora glabripennis (Asian longhorned beetle)
KEGG pathway agb04820
Organism: Anoplophora glabripennis (Asian longhorned beetle) (Eukaryotes > Animals > Insects > Coleoptera)
Projected from a reference pathway through KEGG orthologs, so not all of it need apply to this organism.
Class: Cellular Processes > Cell motility

## Genes
- 108916468: fibril-forming collagen alpha chain [K06236]
- 108911177: collagen alpha-1(XI) chain-like [K19721]
- 108908678: collagen alpha-3(IX) chain-like [K08131]
- 108907585: cartilage oligomeric matrix protein [K04659]
- 108913084: fibrillin-2-like [K23342]
- vkg (108909114): collagen alpha-1(IV) chain [K06237]
- 108909457: collagen alpha-1(IV) chain [K06237]
- 108907492: fibulin-1 isoform X1 [K17307]
- 108914494: extracellular matrix protein A-like [K17307]
- 108906457: nidogen-2 [K06826]
- 108910958: syndecan [K16336]
- 108906289: agrin-like [K06254]
- 108906174: laminin subunit alpha-1-like [K05637]
- 108906185: laminin subunit alpha-2 [K05637]
- 108908321: integrin alpha-PS5-like [K06483]
- 108911674: integrin beta-PS isoform X1 [K05719]
- rhea (108915405): talin-2 isoform X1 [K06271]
- 108904086: vinculin isoform X1 [K05700]
- 108903448: actin, cytoplasmic A3a [K05692]
- 108908261: actin, muscle-like [K05692]
- 108909424: actin-3-like [K05692]
- 108915778: actin, muscle [K05692]
- 108908096: dystroglycan isoform X1 [K06265]
- 108910493: epsilon-sarcoglycan isoform X1 [K27061]
- 108904140: uncharacterized protein LOC108904140 [K12566]
- 108904146: beta-sarcoglycan-like [K12566]
- 108906440: gamma-sarcoglycan [K12563]
- 108905199: sarcospan [K22194]
- 108910856: beta-2-syntrophin [K24064]
- Atpalpha (108904109): sodium/potassium-transporting ATPase subunit alpha isoform X1 [K01539; EC 7.2.2.13]
- 108906661: sodium/potassium-transporting ATPase subunit alpha [K01539; EC 7.2.2.13]
- 108911543: LOW QUALITY PROTEIN: sodium/potassium-transporting ATPase subunit alpha-4-like [K01539; EC 7.2.2.13]
- 108911078: sodium/potassium-transporting ATPase subunit beta-2-like [K01540]
- 108911081: sodium/potassium-transporting ATPase subunit beta-1 [K01540]
- 108916243: sodium/potassium-transporting ATPase subunit beta-2-like [K01540]
- 108916244: sodium/potassium-transporting ATPase subunit beta-2 [K01540]
- 108917225: spectrin alpha chain isoform X1 [K06114]
- beta-Spec (108912002): spectrin beta chain isoform X1 [K06115]
- kst (108912647): spectrin alpha chain, non-erythrocytic 1 isoform X1 [K06115]
- Mlp60A (108911946): muscle LIM protein Mlp84B isoform X1 [K09377]
- Mhc (108903445): myosin heavy chain, muscle isoform X1 [K17751]
- zip (108910073): myosin heavy chain, non-muscle [K10352]
- TpnT (108903804): troponin T isoform X1 [K12046]
- wupA (108906133): troponin I isoform X1 [K12044]
- 108905719: tropomyosin-1, isoforms 9A/A/B isoform X1 [K10373]
- 108905734: tropomyosin-1 [K10373]
- 108913037: titin isoform X1 [K12567; EC 2.7.11.1]
- 108914137: titin isoform X1 [K12567; EC 2.7.11.1]
- cpa (108905069): F-actin-capping protein subunit alpha [K10364]
- cpb (108911581): F-actin-capping protein subunit beta [K10365]
- Zasp52 (108906019): PDZ and LIM domain protein Zasp isoform X1 [K19867]
- 108914331: tropomodulin-1 isoform X1 [K10370]
- 108908677: formin-like protein CG32138 isoform X1 [K23957]
- 108911024: inverted formin-2 [K23958]
- DAAM (108906143): disheveled-associated activator of morphogenesis 1 [K04512]
- dia (108909163): protein diaphanous isoform X1 [K05745]
- 108914171: protein cappuccino isoform X1 [K02184]
- 108908376: enolase-like [K01689; EC 4.2.1.11]
- 108910495: enolase-like [K01689; EC 4.2.1.11]
- 108914242: ankyrin-3 [K09255]
- 108915261: ankyrin-3 isoform X1 [K09255]
- 108916150: ankyrin-3 isoform X1 [K09255]
- 108917527: AMP deaminase 2 isoform X1 [K01490; EC 3.5.4.6]
- Tmem43 (108910961): transmembrane protein 43 homolog [K27488]
- LBR (108903317): lamin-B receptor [K19532; EC 1.3.1.70]
- 108904090: lamin Dm0 [K07611]
